A KEGG organism pathway
Organism: Dermochelys coriacea (leatherback sea turtle) (Eukaryotes > Animals > Reptiles > Testudines)
The steps and any description are KEGG's general ones. This genome's genes are matched to them by orthology.

Interactions and regulation (reference wiring, genes placed by orthology)
* Key: -> activation, -| inhibition, => induced expression, =| repressed expression, --- binding, -+- dissociation, ..> indirect effect, -/- lost interaction, ... state change.
* TCN1 --- Cyanocobalamin/Methylcobalamin/Cobamide coenzyme
* ZNF76/ZNF143 --- HCFC1
* ZNF76/ZNF143 is linked to THAP11 (relation type not given)
* HCFC1 => MMACHC
* MMAB -> Cob(II)alamin (binding/association)
* Cobamide coenzyme -> MMUT
* Cobamide coenzyme --- MMAA
* MMAA --- MMUT
* CBLIF --- Cyanocobalamin/Methylcobalamin/Cobamide coenzyme
* TCN2 --- Cyanocobalamin/Methylcobalamin/Cobamide coenzyme
* TCN2 -+- Cyanocobalamin/Methylcobalamin/Cobamide coenzyme
* Hydroxocobalamin/Cyanocobalamin/Methylcobalamin -> MMACHC (binding/association)
* Cob(II)alamin --- MMADHC
* Cob(II)alamin -> MMADHC (binding/association)
* MMADHC ... Cob(II)alamin

Genes
* MTR (119853353): methionine synthase isoform X1 [K00548; EC 2.1.1.13]
* MMAB (119843967): corrinoid adenosyltransferase [K00798; EC 2.5.1.17]
* MMUT (119852909): methylmalonyl-CoA mutase, mitochondrial isoform X1 [K01847; EC 5.4.99.2]
* ABCD4 (119856703): lysosomal cobalamin transporter ABCD4 isoform X5 [K05678; EC 7.6.2.8]
* MMAA (119855142): GTPase [K07588; EC 3.6.5.-]
* PRDX1 (119860374): peroxiredoxin-1 [K13279; EC 1.11.1.24]
* CBLIF (119856926): gastric intrinsic factor [K14615]
* LMBRD1 (119852807): LMBR1 domain-containing protein 1 [K14617]
* MMACHC (119859830): cyanocobalamin reductase / alkylcobalamin dealkylase isoform X1 [K14618; EC 1.16.1.6, 2.5.1.151]
* TCN2 (119843958): transcobalamin-2 [K14619]
* HCFC1 (119847226): LOW QUALITY PROTEIN: host cell factor 1 [K14966]
* ZNF76 (119846371): zinc finger protein 143/76 [K20828]
* ZNF143 (119857289): zinc finger protein 143/76 [K20828]
* THAP11 (119841089): THAP domain-containing protein 11 [K23211]
* TCN1 (119856611): transcobalamin-1 [K25741]
* MMADHC (119863407): cobalamin trafficking protein CblD [K26006]

Name of this pathway: Cobalamin transport and metabolism - Dermochelys coriacea (leatherback sea turtle)
KEGG pathway dcc04980
Class: Organismal Systems > Digestive system
